A KEGG organism pathway
Organism: Leptosomus discolor (cuckoo roller) (Eukaryotes > Animals > Birds > other Telluraves)
The steps and any description are KEGG's general ones. This genome's genes are matched to them by orthology.

## Interactions and regulation (reference wiring, genes placed by orthology)
- The complex of SMAD4 + SMAD2/SMAD3 induces expression of CDKN1A/104351847 [CDKN1A].
- CDKN1A/104351847 [CDKN1A] inhibits the complex of CDK6 + CCND1/CCND2/CCND3, CCNE1/CCNE2 and CCNA1/CCNA2.
- The complex of CDK6 + CCND1/CCND2/CCND3 inhibits RBL1/RBL2 and RB1 by phosphorylation.
- RBL1/RBL2 dissociates from the complex of TFDP1/TFDP2 + E2F5/E2F4.
- RB1 dissociates from the complex of TFDP1/TFDP2 + E2F1/E2F3.
- The complex of TFDP1/TFDP2 + E2F1/E2F3 induces expression of CCNE1/CCNE2.
- CCNE1/CCNE2 inhibits CDKN1B and RB1 by phosphorylation.
- CDKN1B binds the complex of CDK6 + CCND1/CCND2/CCND3.
- CDKN1B inhibits CCNA1/CCNA2.
- CCNA1/CCNA2 inhibits RB1, E2F1/E2F3 and FZR1 by phosphorylation.
- TGFB2/TGFB3 indirectly activates SMAD2/SMAD3.
- The complex of SKP1/104342578 [CUL1] + SKP2 inhibits CDKN1B and CDKN1A/104351847 [CDKN1A] by ubiquitination.
- MDM2 inhibits RB1.
- ATM/ATR activates CHEK2 by phosphorylation.
- CHEK2 inhibits CDC25A by phosphorylation.
- CDC25A activates CDK6 and CDK1 by dephosphorylation.
- CDKN2C inhibits the complex of CDK6 + CCND1/CCND2/CCND3.
- GADD45B/GADD45G activates PCNA.
- GADD45B/GADD45G inhibits CCNB1/CCNB2.
- PCNA inhibits the complex of CDK6 + CCND1/CCND2/CCND3.
- SFN inhibits CCNB1/CCNB2.
- BUB1 binds BUB3.
- The complex of BUB1B + MAD2L1/MAD2L2 + BUB3 inhibits ANAPC1 group (ANAPC1, ANAPC2, CDC27, ANAPC4, ANAPC5, CDC16, ANAPC7, CDC23, ANAPC10, ANAPC13, ANAPC16).
- The complex of CDC20 + ANAPC1 group inhibits PTTG1 by ubiquitination.
- The complex of CDC20 + ANAPC1 group indirectly activates the complex of FZR1 + ANAPC1 group.
- CCNH activates CDK1 by phosphorylation.
- The complex of CDK1 + CCNA1/CCNA2 phosphorylates RB1.
- The complex of SKP1/104342578 [CUL1] + SKP2 inhibits CCNE1/CCNE2 by ubiquitination.
- ABL1 binds RB1.
- HDAC1/HDAC2 binds RB1.
- WEE1/WEE2 inhibits CDK1 by phosphorylation.
- CDKN1A/104351847 [CDKN1A] indirectly inhibits FBXO5.
- The complex of FBXO5 + ANAPC1 group inhibits FZR1.
- CDC14B/CDC14A activates the complex of FZR1 + ANAPC1 group by dephosphorylation.

## Genes
- CCND1 (104341693): G1/S-specific cyclin-D1 [K04503]
- CCND2 (104341678): G1/S-specific cyclin-D2 [K10151]
- CCND3 (104352406): G1/S-specific cyclin-D3 [K10152]
- CDK6 (104350804): cyclin-dependent kinase 6 [K02091; EC 2.7.11.22]
- RB1 (104340408): retinoblastoma-associated protein [K06618]
- RBL1 (104353308): retinoblastoma-like protein 1 [K04681]
- RBL2 (104350626): retinoblastoma-like protein 2 [K16332]
- ABL1 (104345908): tyrosine-protein kinase ABL1 isoform X1 [K06619; EC 2.7.10.2]
- HDAC1 (104342498): histone deacetylase 1 [K06067; EC 3.5.1.98]
- HDAC2 (104348418): histone deacetylase 2 [K06067; EC 3.5.1.98]
- E2F1 (104341983): transcription factor E2F1 [K17454]
- E2F3 (104342918): transcription factor E2F3 [K06620]
- E2F5 (104347157): transcription factor E2F5 [K04682]
- E2F4 (104348226): LOW QUALITY PROTEIN: transcription factor E2F4 [K04682]
- TFDP1 (104341417): transcription factor Dp-1 [K04683]
- TFDP2 (104352113): transcription factor Dp-2 isoform X1 [K09392]
- TGFB2 (104349792): transforming growth factor beta-2 [K13376]
- TGFB3 (104344552): transforming growth factor beta-3 [K13377]
- SMAD2 (104343998): mothers against decapentaplegic homolog 2 isoform X1 [K04500]
- SMAD3 (104354424): mothers against decapentaplegic homolog 3 [K23605]
- SMAD4 (104346660): mothers against decapentaplegic homolog 4 [K04501]
- CDKN2C (104342928): cyclin-dependent kinase 4 inhibitor C [K06622]
- CDKN1B (104346494): cyclin-dependent kinase inhibitor 1B [K06624]
- CDKN1A (104351310): cyclin-dependent kinase inhibitor 1 [K06625]
- 104351847: cyclin-dependent kinase inhibitor 1-like [K06625]
- CCNE1 (104341086): G1/S-specific cyclin-E1 [K06626]
- CCNE2 (104352699): G1/S-specific cyclin-E2 [K06626]
- SKP1 (104347433): S-phase kinase-associated protein 1 [K03094]
- 104342578: cullin-1 [K03347]
- SKP2 (104354836): S-phase kinase-associated protein 2 [K03875]
- CCNA1 (104340992): cyclin-A1 [K06627]
- CCNA2 (104341160): cyclin-A2 [K06627]
- ORC1 (104354795): origin recognition complex subunit 1 [K02603]
- ORC2 (104348228): origin recognition complex subunit 2 [K02604]
- ORC3 (104343289): origin recognition complex subunit 3 [K02605]
- ORC5 (104342766): origin recognition complex subunit 5 [K02607]
- ORC6 (104341057): origin recognition complex subunit 6 [K02608]
- MCM2 (104352174): DNA replication licensing factor MCM2 [K02540; EC 5.6.2.3]
- MCM3 (104340315): DNA replication licensing factor MCM3 [K02541; EC 5.6.2.3]
- MCM4 (104340404): DNA replication licensing factor MCM4 [K02212; EC 5.6.2.3]
- MCM5 (104352949): DNA replication licensing factor MCM5 [K02209; EC 5.6.2.3]
- MCM6 (104349436): DNA replication licensing factor MCM6 [K02542; EC 5.6.2.3]
- CDC45 (104347915): cell division control protein 45 homolog [K06628]
- TICRR (104350049): treslin-like [K26117]
- MTBP (104353892): mdm2-binding protein [K26116]
- CDC7 (104342305): cell division cycle 7-related protein kinase [K02214; EC 2.7.11.1]
- DBF4 (104354935): protein DBF4 homolog A [K06629]
- CDK1 (104347429): cyclin-dependent kinase 1 isoform X1 [K02087; EC 2.7.11.22, 2.7.11.23]
- CCNB1 (104351726): G2/mitotic-specific cyclin-B1-like [K05868]
- CCNB2 (104339792): G2/mitotic-specific cyclin-B2 [K21770]
- YWHAZ (104342890): 14-3-3 protein zeta/delta [K16197]
- YWHAB (104341384): 14-3-3 protein beta/alpha [K16197]
- YWHAQ (104344226): 14-3-3 protein theta-like [K16197]
- YWHAE (104339927): 14-3-3 protein epsilon [K06630]
- YWHAG (104352374): 14-3-3 protein gamma [K16198]
- YWHAH (104354881): 14-3-3 protein eta [K16198]
- WEE1 (104348677): wee1-like protein kinase [K06632; EC 2.7.11.1]
- WEE2 (104344737): wee1-like protein kinase 2 [K06632; EC 2.7.11.1]
- CCNH (104339949): cyclin-H [K06634]
- ANAPC1 (104343094): anaphase-promoting complex subunit 1 [K03348]
- ANAPC2 (104348490): anaphase-promoting complex subunit 2 [K03349]
- CDC27 (104340339): LOW QUALITY PROTEIN: cell division cycle protein 27 homolog [K03350]
- ANAPC4 (104348415): anaphase-promoting complex subunit 4 [K03351]
- ANAPC5 (104353523): anaphase-promoting complex subunit 5 [K03352]
- CDC16 (104353317): cell division cycle protein 16 homolog [K03353]
- ANAPC7 (104345130): anaphase-promoting complex subunit 7 [K03354]
- CDC23 (104340403): cell division cycle protein 23 homolog [K03355]
- ANAPC10 (104348075): anaphase-promoting complex subunit 10 [K03357]
- ANAPC13 (104341852): anaphase-promoting complex subunit 13 [K12456]
- ANAPC16 (104351071): anaphase-promoting complex subunit 16 isoform X1 [K25229]
- CDC20 (104347511): cell division cycle protein 20 homolog [K03363]
- PTTG1 (104342960): securin [K06635]
- SMC1B (104348099): structural maintenance of chromosomes protein 1B [K06636]
- SMC3 (104347517): structural maintenance of chromosomes protein 3 [K06669]
- RAD21 (104354520): double-strand-break repair protein rad21 homolog [K06670]
- STAG1 (104342933): cohesin subunit SA-1 [K06671]
- STAG2 (104354079): cohesin subunit SA-2 isoform X1 [K06671]
- 104340453: cohesin subunit SA-2-like [K06671]
- ATRX (104344815): transcriptional regulator ATRX [K10779]
- DDX11 (104344351): probable ATP-dependent RNA helicase DDX11 [K11273; EC 5.6.2.7]
- MAU2 (104343519): MAU2 chromatid cohesion factor homolog [K11266]
- HDAC8 (104346580): histone deacetylase 8 [K11405; EC 3.5.1.98]
- ESCO1 (104347089): N-acetyltransferase ESCO1 [K11268; EC 2.3.1.-]
- PDS5B (104341100): sister chromatid cohesion protein PDS5 homolog B [K11267]
- WAPL (104350153): wings apart-like protein homolog [K25163]
- SGO1 (104347972): shugoshin-like 1 [K11580]
- PPP2CB (104341548): serine/threonine-protein phosphatase 2A catalytic subunit beta isoform [K04382; EC 3.1.3.16]
- PPP2CA (104344280): serine/threonine-protein phosphatase 2A catalytic subunit alpha isoform [K04382; EC 3.1.3.16]
- PPP2R5C (104340617): serine/threonine-protein phosphatase 2A 56 kDa regulatory subunit gamma isoform [K11584]
- PPP2R5D (104351884): serine/threonine-protein phosphatase 2A 56 kDa regulatory subunit delta isoform [K11584]
- PPP2R5E (104347977): serine/threonine-protein phosphatase 2A 56 kDa regulatory subunit epsilon isoform [K11584]
- PPP2R5A (104343413): serine/threonine-protein phosphatase 2A 56 kDa regulatory subunit alpha isoform [K11584]
- NDC80 (104349122): kinetochore protein NDC80 homolog [K11547]
- TTK (104344795): dual specificity protein kinase TTK [K08866; EC 2.7.12.1]
- MAD2L1 (104348144): mitotic spindle assembly checkpoint protein MAD2A [K02537]
- MAD2L2 (104349297): mitotic spindle assembly checkpoint protein MAD2B [K13728]
- BUB1B (104340102): mitotic checkpoint serine/threonine-protein kinase BUB1 beta [K06637; EC 2.7.11.1]
- BUB3 (104351827): mitotic checkpoint protein BUB3 [K02180]
- BUB1 (104342461): mitotic checkpoint serine/threonine-protein kinase BUB1 [K02178; EC 2.7.11.1]
- TRIP13 (104349758): pachytene checkpoint protein 2 homolog [K22399]
- MAD2L1BP (104350291): MAD2L1-binding protein [K26093]
- FZR1 (104347717): fizzy-related protein homolog [K03364]
- FBXO5 (104351349): F-box only protein 5 [K10292]
- CDC14B (104351249): dual specificity protein phosphatase CDC14B-like [K06639; EC 3.1.3.16, 3.1.3.48]
- CDC14A (104351901): dual specificity protein phosphatase CDC14A isoform X1 [K06639; EC 3.1.3.16, 3.1.3.48]
- EP300 (104342705): LOW QUALITY PROTEIN: histone acetyltransferase p300-like [K04498; EC 2.3.1.48]
- CREBBP (104353524): LOW QUALITY PROTEIN: CREB-binding protein-like [K04498; EC 2.3.1.48]
- PRKDC (104342155): DNA-dependent protein kinase catalytic subunit [K06642; EC 2.7.11.1]
- ATR (104355056): LOW QUALITY PROTEIN: serine/threonine-protein kinase ATR [K06640; EC 2.7.11.1]
- ATM (104348694): LOW QUALITY PROTEIN: serine-protein kinase ATM-like [K04728; EC 2.7.11.1]
- MDM2 (104344817): E3 ubiquitin-protein ligase Mdm2 isoform X1 [K06643; EC 2.3.2.27]
- GADD45B (104343232): growth arrest and DNA damage-inducible protein GADD45 beta [K04402]
- GADD45G (104343790): growth arrest and DNA damage-inducible protein GADD45 gamma [K04402]
- PCNA (104341260): proliferating cell nuclear antigen [K04802]
- SFN (104341257): 14-3-3 protein sigma [K06644]
- CHEK2 (104339794): serine/threonine-protein kinase Chk2 [K06641; EC 2.7.11.1]
- CDC25A (104349517): M-phase inducer phosphatase 1 [K06645; EC 3.1.3.48]

Name of this pathway: Cell cycle - Leptosomus discolor (cuckoo roller)
KEGG pathway ldi04110
Class: Cellular Processes > Cell growth and death

Mitotic cell cycle progression is accomplished through a reproducible sequence of events, DNA replication (S phase) and mitosis (M phase) separated temporally by gaps known as G1 and G2 phases. Cyclin-dependent kinases (CDKs) are key regulatory enzymes, each consisting of a catalytic CDK subunit and an activating cyclin subunit. CDKs regulate the cell's progression through the phases of the cell cycle by modulating the activity of key substrates. Downstream targets of CDKs include transcription factor E2F and its regulator Rb. Precise activation and inactivation of CDKs at specific points in the cell cycle are required for orderly cell division. Cyclin-CDK inhibitors (CKIs), such as p16Ink4a, p15Ink4b, p27Kip1, and p21Cip1, are involved in the negative regulation of CDK activities, thus providing a pathway through which the cell cycle is negatively regulated. Eukaryotic cells respond to DNA damage by activating signaling pathways that promote cell cycle arrest and DNA repair. In response to DNA damage, the checkpoint kinase ATM phosphorylates and activates Chk2, which in turn directly phosphorylates and activates p53 tumor suppressor protein. p53 and its transcriptional targets play an important role in both G1 and G2 checkpoints. ATR-Chk1-mediated protein degradation of Cdc25A protein phosphatase is also a mechanism conferring intra-S-phase checkpoint activation.
